Glycerol degradation via glycerol kinase pathway in Cellulomonas algicola

Class: Polyol metabolism. Proteins placed by automatic annotation (unreviewed entries).

Sub-pathway: sn-glycerol 3-phosphate from glycerol
Step 1 of 1: glycerol kinase (EC 2.7.1.30). Genes: glpK (CTKZ_05640, A0A401UWL2)
  glycerol + ATP = sn-glycerol 3-phosphate + ADP + H(+) [RHEA:21644]
